Organism: Anopheles maculatus. Proteins placed by automatic annotation (unreviewed entries).

Member: alpha-1,3-mannosyl-glycoprotein 2-beta-N-acetylglucosaminyltransferase (EC 2.4.1.101). Genes: AMAM001617 (A0A182S862)
  N(4)-(alpha-D-Man-(1->3)-[alpha-D-Man-(1->3)-[alpha-D-Man-(1->6)]-alpha-D-Man-(1->6)]-beta-D-Man-(1->4)-beta-D-GlcNAc-(1->4)-beta-D-GlcNAc)-L-asparaginyl-[protein] (N-glucan mannose isomer 5A1,2) + UDP-N-acetyl-alpha-D-glucosamine = N(4)-{beta-D-GlcNAc-(1->2)-alpha-D-Man-(1->3)-[alpha-D-Man-(1->3)-[alpha-D-Man-(1->6)]-alpha-D-Man-(1->6)]-beta-D-Man-(1->4)-beta-D-GlcNAc-(1->4)-beta-D-GlcNAc}-L-asparaginyl-[protein] + UDP + H(+) [RHEA:11456]
Member: alpha-1,6-mannosyl-glycoprotein 2-beta-N-acetylglucosaminyltransferase (EC 2.4.1.143). Genes: AMAM013231 (A0A182STR9), AMAM016925 (A0A182T058)
  an N(4)-{beta-D-GlcNAc-(1->2)-alpha-D-Man-(1->3)-[alpha-D-Man-(1->6)]-beta-D-Man-(1->4)-beta-D-GlcNAc-(1->4)-beta-D-GlcNAc}-L-asparaginyl-[protein] + UDP-N-acetyl-alpha-D-glucosamine = N(4)-{beta-D-GlcNAc-(1->2)-alpha-D-Man-(1->3)-[beta-D-GlcNAc-(1->2)-alpha-D-Man-(1->6)]-beta-D-Man-(1->4)-beta-D-GlcNAc-(1->4)-beta-D-GlcNAc}-L-asparaginyl-[protein] + UDP + H(+) [RHEA:12941]
Member: glycoprotein 6-alpha-L-fucosyltransferase (EC 2.4.1.68). Genes: AMAM002936 (A0A182SAJ5)
  N(4)-{beta-D-GlcNAc-(1->2)-alpha-D-Man-(1->3)-[beta-D-GlcNAc-(1->2)-alpha-D-Man-(1->6)]-beta-D-Man-(1->4)-beta-D-GlcNAc-(1->4)-beta-D-GlcNAc}-L-asparaginyl-[protein] + GDP-beta-L-fucose = an N(4)-{beta-D-GlcNAc-(1->2)-alpha-D-Man-(1->3)-[beta-D-GlcNAc-(1->2)-alpha-D-Man-(1->6)]-beta-D-Man-(1->4)-beta-D-GlcNAc-(1->4)-[alpha-L-Fuc-(1->6)]-beta-D-GlcNAc}-L-asparaginyl-[protein] + GDP + H(+) [RHEA:12985]
Member: UDP-N-acetylglucosamine--dolichyl-phosphate N-acetylglucosaminephosphotransferase (EC 2.7.8.15). Genes: AMAM020198 (A0A182T5S7)
  a di-trans,poly-cis-dolichyl phosphate + UDP-N-acetyl-alpha-D-glucosamine = an N-acetyl-alpha-D-glucosaminyl-diphospho-di-trans,poly-cis-dolichol + UMP [RHEA:13289]
Member: dolichyldiphosphatase (EC 3.6.1.43). Genes: AMAM023038 (A0A182TAQ2)
  a di-trans,poly-cis-dolichyl diphosphate + H2O = a di-trans,poly-cis-dolichyl phosphate + phosphate + H(+) [RHEA:14385]
Member: dolichyl-phosphate beta-D-mannosyltransferase (EC 2.4.1.83). Genes: AMAM019928 (A0A182T5B9)
  a di-trans,poly-cis-dolichyl phosphate + GDP-alpha-D-mannose = a di-trans,poly-cis-dolichyl beta-D-mannosyl phosphate + GDP [RHEA:21184]
Member: dolichyl-diphosphooligosaccharide--protein glycotransferase (EC 2.4.99.18). Genes: AMAM016026 (A0A182SYJ8), AMAM021941 (A0A182T8T9)
  a di-trans,poly-cis-dolichyl diphosphooligosaccharide + L-asparaginyl-[protein] = N(4)-(oligosaccharide-(1->4)-N-acetyl-beta-D-glucosaminyl-(1->4)-N-acetyl-beta-D-glucosaminyl)-L-asparaginyl-[protein] + a di-trans,poly-cis-dolichyl diphosphate + H(+) [RHEA:22980]
Member: galactosylgalactosylxylosylprotein 3-beta-glucuronosyltransferase (EC 2.4.1.135). Genes: AMAM005627 (A0A182SF99), AMAM011293 (A0A182SQC2), AMAM016051 (A0A182SYL3)
  3-O-(beta-D-galactosyl-(1->3)-beta-D-galactosyl-(1->4)-beta-D-xylosyl)-L-seryl-[protein] + UDP-alpha-D-glucuronate = 3-O-(beta-D-GlcA-(1->3)-beta-D-Gal-(1->3)-beta-D-Gal-(1->4)-beta-D-Xyl)-L-seryl-[protein] + UDP + H(+) [RHEA:24168]
Member: GDP-Man:Man1GlcNAc2-PP-dolichol alpha-1,3-mannosyltransferase (EC 2.4.1.132); GDP-Man:Man2GlcNAc2-PP-dolichol alpha-1,6-mannosyltransferase (EC 2.4.1.257). Genes: AMAM014841 (A0A182SWH4)
  a beta-D-Man-(1->4)-beta-D-GlcNAc-(1->4)-alpha-D-GlcNAc-diphospho-di-trans,poly-cis-dolichol + GDP-alpha-D-mannose = an alpha-D-Man-(1->3)-beta-D-Man-(1->4)-beta-D-GlcNAc-(1->4)-alpha-D-GlcNAc-diphospho-di-trans,poly-cis-dolichol + GDP + H(+) [RHEA:29515]
  an alpha-D-Man-(1->3)-beta-D-Man-(1->4)-beta-D-GlcNAc-(1->4)-alpha-D-GlcNAc-diphospho-di-trans,poly-cis-dolichol + GDP-alpha-D-mannose = an alpha-D-Man-(1->3)-[alpha-D-Man-(1->6)]-beta-D-Man-(1->4)-beta-D-GlcNAc-(1->4)-alpha-D-GlcNAc-diphospho-di-trans,poly-cis-dolichol + GDP + H(+) [RHEA:29519]
Member: GDP-Man:Man3GlcNAc2-PP-dolichol alpha-1,2-mannosyltransferase (EC 2.4.1.131). Genes: AMAM004424 (A0A182SD74)
  an alpha-D-Man-(1->3)-[alpha-D-Man-(1->6)]-beta-D-Man-(1->4)-beta-D-GlcNAc-(1->4)-alpha-D-GlcNAc-diphospho-di-trans,poly-cis-dolichol + 2 GDP-alpha-D-mannose = an alpha-D-Man-(1->2)-alpha-D-Man-(1->2)-alpha-D-Man-(1->3)-[alpha-D-Man-(1->6)]-beta-D-Man-(1->4)-beta-D-GlcNAc-(1->4)-alpha-D-GlcNAc-diphospho-di-trans,poly-cis-dolichol + 2 GDP + 2 H(+) [RHEA:29523]
Member: dolichyl-P-Man:Man7GlcNAc2-PP-dolichol alpha-1,6-mannosyltransferase (EC 2.4.1.260). Genes: AMAM011319 (A0A182SQD7)
  an alpha-D-Man-(1->2)-alpha-D-Man-(1->2)-alpha-D-Man-(1->3)-[alpha-D-Man-(1->2)-alpha-D-Man-(1->3)-alpha-D-Man-(1->6)]-beta-D-Man-(1->4)-beta-D-GlcNAc-(1->4)-alpha-D-GlcNAc-diphospho-di-trans,poly-cis-dolichol + a di-trans,poly-cis-dolichyl beta-D-mannosyl phosphate = an alpha-D-Man-(1->2)-alpha-D-Man-(1->2)-alpha-D-Man-(1->3)-[alpha-D-Man-(1->2)-alpha-D-Man-(1->3)-[alpha-D-Man-(1->6)]-alpha-D-Man-(1->6)]-beta-D-Man-(1->4)-beta-D-GlcNAc-(1->4)-alpha-D-GlcNAc-diphospho-di-trans,poly-cis-dolichol + a di-trans,poly-cis-dolichyl phosphate + H(+) [RHEA:29535]
Member. Genes: AMAM004830 (A0A182SDX8), AMAM010097 (A0A182SN59)
  3-O-[beta-D-Xyl-(1->4)-Rib-ol-P-Rib-ol-P-3-beta-D-GalNAc-(1->3)-beta-D-GlcNAc-(1->4)-(O-6-P-alpha-D-Man)]-Thr-[protein] + UDP-alpha-D-glucuronate = 3-O-[beta-D-GlcA-(1->3)-beta-D-Xyl-(1->4)-Rib-ol-P-Rib-ol-P-3-beta-D-GalNAc-(1->3)-beta-D-GlcNAc-(1->4)-(O-6-P-alpha-D-Man)]-Thr-[protein] + UDP + H(+) [RHEA:46860]
Member: polypeptide N-acetylgalactosaminyltransferase (EC 2.4.1.41). Genes: AMAM002722 (A0A182SA57), AMAM007486 (A0A182SII6)
  L-threonyl-[protein] + UDP-N-acetyl-alpha-D-galactosamine = a 3-O-[N-acetyl-alpha-D-galactosaminyl]-L-threonyl-[protein] + UDP + H(+) [RHEA:52424]
  L-seryl-[protein] + UDP-N-acetyl-alpha-D-galactosamine = a 3-O-[N-acetyl-alpha-D-galactosaminyl]-L-seryl-[protein] + UDP + H(+) [RHEA:23956]
Member: dolichyl-phosphate-mannose--protein mannosyltransferase (EC 2.4.1.109). Genes: AMAM001389 (A0A182S7S1), AMAM011870 (A0A182SRC0)
  a di-trans,poly-cis-dolichyl beta-D-mannosyl phosphate + L-threonyl-[protein] = 3-O-(alpha-D-mannosyl)-L-threonyl-[protein] + a di-trans,poly-cis-dolichyl phosphate + H(+) [RHEA:53396]
  a di-trans,poly-cis-dolichyl beta-D-mannosyl phosphate + L-seryl-[protein] = 3-O-(alpha-D-mannosyl)-L-seryl-[protein] + a di-trans,poly-cis-dolichyl phosphate + H(+) [RHEA:17377]
Member. Genes: AMAM023059 (A0A182TAR5)
  N(4)-(alpha-D-Man-(1->2)-alpha-D-Man-(1->2)-alpha-D-Man-(1->3)-[alpha-D-Man-(1->2)-alpha-D-Man-(1->3)-[alpha-D-Man-(1->2)-alpha-D-Man-(1->6)]-alpha-D-Man-(1->6)]-beta-D-Man-(1->4)-beta-D-GlcNAc-(1->4)-beta-D-GlcNAc)-L-asparaginyl-[protein] (N-glucan mannose isomer 9A1,2,3B1,2,3) + UDP-alpha-D-glucose = N(4)-(alpha-D-Glc-(1->3)-alpha-D-Man-(1->2)-alpha-D-Man-(1->2)-alpha-D-Man-(1->3)-[alpha-D-Man-(1->2)-alpha-D-Man-(1->3)-[alpha-D-Man-(1->2)-alpha-D-Man-(1->6)]-alpha-D-Man-(1->6)]-beta-D-Man-(1->4)-beta-D-GlcNAc-(1->4)-beta-D-GlcNAc)-L-asparaginyl-[protein] + UDP + H(+) [RHEA:61304]
Member: polyprenal reductase (EC 1.3.1.94). Genes: AMAM001610 (A0A182S857)
  a di-trans,poly-cis-dolichal + NADP(+) = a di-trans,poly-cis-polyprenal + NADPH + H(+) [RHEA:80727]
Other members. Genes: AMAM000213 (A0A182S5T3), AMAM000357 (A0A182S618), AMAM000563 (A0A182S6D5), AMAM001455 (A0A182S7W0), AMAM002478 (A0A182S9Q2), AMAM006327 (A0A182SGI5), AMAM008170 (A0A182SJS8), AMAM009403 (A0A182SLY8), AMAM009478 (A0A182SM31), AMAM009648 (A0A182SMC3), AMAM012345 (A0A182SS73), AMAM014425 (A0A182SVS5), AMAM015029 (A0A182SWT6), AMAM016648 (A0A182SZN9), AMAM017235 (A0A182T0P0), AMAM020342 (A0A182T609), AMAM020369 (A0A182T624), AMAM022722 (A0A182TA52)

Pathway: protein glycosylation (protein modification) in Anopheles maculatus.
